Prephenate biosynthesis in Tetrapyrgos nigripes

Class: Metabolic intermediate biosynthesis. Proteins placed by automatic annotation (unreviewed entries).

Sub-pathway: prephenate from chorismate
Step 1 of 1: chorismate mutase (EC 5.4.99.5). Genes: D9758_002736 (A0A8H5GRJ1)
  chorismate = prephenate [RHEA:13897]
